A KEGG organism pathway
Organism: Moraxella sp. FZFQ2102 (Prokaryotes > Bacteria > other Gammaproteobacteria > Moraxella)
Genes are placed on KEGG's reference pathway by orthology. The organism may not use every step.

[Reaction sequence 1 (genes listed for only part of it)]
1) Sulfur-carrier protein => Adenylyl-[sulfur-carrier protein]. Reaction R07459. No gene is listed for this step.
2) Adenylyl-[sulfur-carrier protein] => Thiocarboxy-[sulfur-carrier protein]. [Enzyme]-S-sulfanylcysteine + Adenylyl-[sulfur-carrier protein] + Reduced acceptor <=> AMP + Thiocarboxy-[sulfur-carrier protein] + [Enzyme]-cysteine + Acceptor (R07461, EC 2.8.1.4). Catalysed by tRNA uracil 4-sulfurtransferase: thiI (NGM44_01795).
3) New starting compound: L-Tyrosine => Iminoglycine. Reaction R10246. No gene is listed for this step.
4) 1-Deoxy-D-xylulose 5-phosphate + Iminoglycine + Thiocarboxy-[sulfur-carrier protein] => 2-[(2R,5Z)-2-Carboxy-4-methylthiazol-5(2H)-ylidene]ethyl phosphate. 1-Deoxy-D-xylulose 5-phosphate + Iminoglycine + Thiocarboxy-[sulfur-carrier protein] <=> 2-[(2R,5Z)-2-Carboxy-4-methylthiazol-5(2H)-ylidene]ethyl phosphate + Sulfur-carrier protein + 2 H2O (R10247, EC 2.8.1.10). Catalysed by thiazole synthase: NGM44_02880.
5) 2-[(2R,5Z)-2-Carboxy-4-methylthiazol-5(2H)-ylidene]ethyl phosphate => 2-(2-Carboxy-4-methylthiazol-5-yl)ethyl phosphate. Reaction R09977. No gene is listed for this step.
6) New starting compound: Aminoimidazole ribotide => 4-Amino-2-methyl-5-(phosphooxymethyl)pyrimidine. Aminoimidazole ribotide + S-Adenosyl-L-methionine <=> 4-Amino-2-methyl-5-(phosphooxymethyl)pyrimidine + 5'-Deoxyadenosine + L-Methionine + Formate + CO (R03472, EC 4.1.99.17). Catalysed by phosphomethylpyrimidine synthase: thiC (NGM44_05400).
7) 4-Amino-2-methyl-5-(phosphooxymethyl)pyrimidine => 4-Amino-5-hydroxymethyl-2-methylpyrimidine diphosphate. ATP + 4-Amino-2-methyl-5-(phosphooxymethyl)pyrimidine <=> ADP + 4-Amino-5-hydroxymethyl-2-methylpyrimidine diphosphate (R04509, EC 2.7.4.7). Catalysed by hydroxymethylpyrimidine/phosphomethylpyrimidine kinase: NGM44_06900.
8) 4-Amino-5-hydroxymethyl-2-methylpyrimidine diphosphate + 2-(2-Carboxy-4-methylthiazol-5-yl)ethyl phosphate => Thiamin monophosphate. 4-Amino-5-hydroxymethyl-2-methylpyrimidine diphosphate + 2-(2-Carboxy-4-methylthiazol-5-yl)ethyl phosphate <=> Thiamin monophosphate + Diphosphate + CO2 (R10712, EC 2.5.1.3). Catalysed by thiamine-phosphate pyrophosphorylase: NGM44_10465.
9) Thiamin monophosphate => Thiamin diphosphate. ATP + Thiamin monophosphate <=> ADP + Thiamin diphosphate (R00617, EC 2.7.4.16). Catalysed by thiamine-monophosphate kinase: thiL (NGM44_03390).

[Reaction sequence 2 (genes listed for only part of it)]
1) 5-(2-Hydroxyethyl)-4-methylthiazole => 4-Methyl-5-(2-phosphooxyethyl)thiazole. Reaction R04448. No gene is listed for this step.
2) New starting compound: 4-Amino-5-hydroxymethyl-2-methylpyrimidine => 4-Amino-2-methyl-5-(phosphooxymethyl)pyrimidine. ATP + 4-Amino-5-hydroxymethyl-2-methylpyrimidine <=> ADP + 4-Amino-2-methyl-5-(phosphooxymethyl)pyrimidine (R03471, EC 2.7.1.49). Catalysed by hydroxymethylpyrimidine/phosphomethylpyrimidine kinase: NGM44_06900.
3) 4-Amino-2-methyl-5-(phosphooxymethyl)pyrimidine => 4-Amino-5-hydroxymethyl-2-methylpyrimidine diphosphate. Reaction R04509 (NGM44_06900), as in step 7 of reaction sequence 1.
4) 4-Amino-5-hydroxymethyl-2-methylpyrimidine diphosphate + 4-Methyl-5-(2-phosphooxyethyl)thiazole => Thiamin monophosphate. 4-Amino-5-hydroxymethyl-2-methylpyrimidine diphosphate + 4-Methyl-5-(2-phosphooxyethyl)thiazole <=> Diphosphate + Thiamin monophosphate (R03223, EC 2.5.1.3). Catalysed by thiamine-phosphate pyrophosphorylase: NGM44_10465.

[Further reactions]
- Thiamin monophosphate => Thiamine. Thiamin monophosphate + H2O <=> Thiamine + Orthophosphate (R02135, EC 3.1.3.100). Catalysed by ribosome biogenesis GTPase / thiamine phosphate phosphatase: rsgA (NGM44_02175).
- Thiamin diphosphate => Thiamin monophosphate. Thiamin diphosphate + H2O <=> Thiamin monophosphate + Orthophosphate (R00615, EC 3.6.1.-). Catalysed by ribosome biogenesis GTPase / thiamine phosphate phosphatase: rsgA.
- Thiamin diphosphate => Thiamin triphosphate. Thiamin diphosphate + ADP <=> Thiamin triphosphate + AMP (R11319, EC 2.7.4.3). Catalysed by adenylate kinase: adk (NGM44_01615).
- D-Glyceraldehyde 3-phosphate + Pyruvate => 1-Deoxy-D-xylulose 5-phosphate. Pyruvate + D-Glyceraldehyde 3-phosphate <=> 1-Deoxy-D-xylulose 5-phosphate + CO2 (R05636, EC 2.2.1.7). Catalysed by 1-deoxy-D-xylulose-5-phosphate synthase: dxs (NGM44_02940).
- [Enzyme]-cysteine + L-Cysteine => [Enzyme]-S-sulfanylcysteine. [Enzyme]-cysteine + L-Cysteine <=> [Enzyme]-S-sulfanylcysteine + L-Alanine (R07460, EC 2.8.1.7). Catalysed by cysteine desulfurase: NGM44_02025.

This pathway is Thiamine metabolism - Moraxella sp. FZFQ2102.
KEGG pathway mora00730
Class: Metabolism > Metabolism of cofactors and vitamins
